Organism: Beta vulgaris
Source: MapMan bin assignment (PLAZA 5.0)

Genes assigned to this bin (1):
- EL10Ac7g17002

MapMan bin: RNA processing > organelle machinery > RNA modification > C-to-U RNA editing > PPR-type RNA editing factor activities > RNA editing factor (MEF9)
Identifier: 16.11.3.3.4.7
Parent bin: RNA processing > organelle machinery > RNA modification > C-to-U RNA editing > PPR-type RNA editing factor activities
